MapMan bin: Protein homeostasis > autophagy > nucleation complexes > auxiliary ATG6-stability component TRAF1
Species: Aegilops tauschii
Database: MapMan bin assignment (PLAZA 5.0)
Identifier: 19.3.2.3
Parent bin: Protein homeostasis > autophagy > nucleation complexes

Genes assigned to this bin (3):
- AET1Gv20788800
- AET3Gv20725000
- AET5Gv20177700
